MapMan bin: Lipid metabolism > glycerolipid metabolism > phosphatidylserine biosynthesis > base-exchange pathway
Species: Oryza sativa Japonica Group
Database: MapMan bin assignment (MapMan store resource 541)
Identifier: 5.2.6.1
Parent bin: Lipid metabolism > glycerolipid metabolism > phosphatidylserine biosynthesis
Child terms with annotated genes: Lipid metabolism > glycerolipid metabolism > phosphatidylserine biosynthesis > base-exchange pathway > base-exchange-type phosphatidylserine synthase (3)

Lipid metabolism > glycerolipid metabolism > phosphatidylserine biosynthesis > base-exchange pathway > base-exchange-type phosphatidylserine synthase (3):
- LOC4326076 (CDP-diacylglycerol--serine O-phosphatidyltransferase 1-like)
- LOC4339554 (CDP-diacylglycerol--serine O-phosphatidyltransferase 2-like)
- LOC9271420 (CDP-diacylglycerol--serine O-phosphatidyltransferase 3-like)
